A KEGG organism pathway
Organism: Bradyrhizobium commune (Prokaryotes > Bacteria > Alphaproteobacteria > Bradyrhizobium)
Genes are placed on KEGG's reference pathway by orthology. The organism may not use every step.

Reaction sequence 1 (genes listed for only part of it):
Step 1: Acetyl-CoA <=> Acetoacetyl-CoA. 2 Acetyl-CoA <=> CoA + Acetoacetyl-CoA (R00238, EC 2.3.1.9). Catalysed by acetyl-CoA C-acetyltransferase: IC761_24720, IC761_27190, IC761_31100, IC761_32815, IC761_34145, IC761_02845, IC761_05045, IC761_07215, IC761_10605, IC761_14830, IC761_21410, IC761_21540.
Step 2: Acetoacetyl-CoA + Acetyl-CoA => (S)-3-Hydroxy-3-methylglutaryl-CoA. Reaction R01978. No gene is listed for this step.
Step 3: (S)-3-Hydroxy-3-methylglutaryl-CoA => Acetoacetate + Acetyl-CoA. (S)-3-Hydroxy-3-methylglutaryl-CoA <=> Acetyl-CoA + Acetoacetate (R01360, EC 4.1.3.4). Catalysed by hydroxymethylglutaryl-CoA lyase: IC761_00720, IC761_18730.
Step 4: Acetoacetate <=> (R)-3-Hydroxybutanoate. (R)-3-Hydroxybutanoate + NAD+ <=> Acetoacetate + NADH + H+ (R01361, EC 1.1.1.30). Catalysed by 3-hydroxybutyrate dehydrogenase: IC761_25415, IC761_05465, IC761_19115.
Step 5: From the product of step 3: Acetoacetate => Acetone. Acetoacetate <=> Acetone + CO2 (R01366, EC 4.1.1.4). Catalysed by acetoacetate decarboxylase: IC761_19110, IC761_21430.

Reaction sequence 2 (genes listed for only part of it):
Step 1: L-Glutamate => 4-Aminobutanoate. Reaction R00261. No gene is listed for this step.
Step 2: 4-Aminobutanoate <=> Succinate semialdehyde. 4-Aminobutanoate + Pyruvate <=> Succinate semialdehyde + L-Alanine (R10178, EC 2.6.1.96). Catalysed by 4-aminobutyrate---pyruvate transaminase: IC761_20600.
Step 3: Succinate semialdehyde => Succinate. Succinate semialdehyde + NAD+ + H2O <=> Succinate + NADH + H+ (R00713, EC 1.2.1.16). Catalysed by succinate-semialdehyde dehydrogenase / glutarate-semialdehyde dehydrogenase: IC761_30420, IC761_00115. Alternatively: Succinate semialdehyde + NADP+ + H2O <=> Succinate + NADPH + H+ (R00714, EC 1.2.1.16, 1.2.1.79). Catalysed by succinate-semialdehyde dehydrogenase / glutarate-semialdehyde dehydrogenase: IC761_30420, IC761_00115.

Further reactions:
  Acetoacetate <=> Acetoacetyl-CoA. Succinyl-CoA + Acetoacetate <=> Succinate + Acetoacetyl-CoA (R00410, EC 2.8.3.5). Catalysed by 3-oxoacid CoA-transferase subunit A: IC761_06405; 3-oxoacid CoA-transferase subunit B: IC761_06410.
  Acetoacetyl-CoA <=> Acetoacetate. Acetoacetyl-CoA + Acetate <=> Acetoacetate + Acetyl-CoA (R01359, EC 2.8.3.8). Catalysed by acetate CoA/acetoacetate CoA-transferase alpha subunit: IC761_10195; acetate CoA/acetoacetate CoA-transferase beta subunit: IC761_10190.
  Acetoacetate => Acetoacetyl-CoA. ATP + Acetoacetate + CoA <=> AMP + Diphosphate + Acetoacetyl-CoA (R01357, EC 6.2.1.16). Catalysed by acetoacetyl-CoA synthetase: IC761_17650.
  Methyl acetate => Methanol. Methyl acetate + H2O <=> Acetate + Methanol (R10705, EC 3.1.1.114). Catalysed by methyl acetate hydrolase: IC761_00125.
  Succinate <=> Fumarate. Quinone + Succinate <=> Hydroquinone + Fumarate (R02164, EC 1.3.5.1). Catalysed by succinate dehydrogenase flavoprotein subunit: IC761_01600; succinate dehydrogenase iron-sulfur subunit: IC761_01595; succinate dehydrogenase cytochrome b subunit: sdhC (IC761_01610); succinate dehydrogenase membrane anchor subunit: sdhD (IC761_01605).
  (R)-Malate <=> Pyruvate. (R)-Malate + NAD+ <=> Pyruvate + CO2 + NADH + H+ (R00215, EC 1.1.1.83). Catalysed by tartrate dehydrogenase/decarboxylase / D-malate dehydrogenase: IC761_24810, IC761_09180.
  Pyruvate => (S)-2-Acetolactate. (S)-2-Acetolactate + CO2 <=> 2 Pyruvate (R00226, EC 2.2.1.6). Catalysed by acetolactate synthase I/II/III large subunit: IC761_24580, IC761_25745, IC761_28950, IC761_06835, IC761_07740, IC761_09530, IC761_10035, IC761_21080; acetolactate synthase I/III small subunit: ilvN (IC761_09540).
  Pyruvate => Acetyl-CoA. 2 Reduced ferredoxin + Acetyl-CoA + CO2 + 2 H+ <=> 2 Oxidized ferredoxin + Pyruvate + CoA (R01196, EC 1.2.7.11). Catalysed by 2-oxoglutarate/2-oxoacid ferredoxin oxidoreductase subunit alpha: IC761_08215; 2-oxoglutarate/2-oxoacid ferredoxin oxidoreductase subunit beta: IC761_08210.
  Butanoyl-CoA <=> Butanoic acid. Butanoyl-CoA + Acetate <=> Butanoic acid + Acetyl-CoA (R01179, EC 2.8.3.8). Catalysed by acetate CoA/acetoacetate CoA-transferase alpha subunit: IC761_10195; acetate CoA/acetoacetate CoA-transferase beta subunit: IC761_10190.
  Crotonoyl-CoA <=> (S)-3-Hydroxybutanoyl-CoA. (S)-3-Hydroxybutanoyl-CoA <=> Crotonoyl-CoA + H2O (R03026, EC 4.2.1.150, 4.2.1.17). Catalysed by enoyl-CoA hydratase: IC761_24260; short-chain-enoyl-CoA hydratase: IC761_09895; 3-hydroxyacyl-CoA dehydrogenase / enoyl-CoA hydratase / 3-hydroxybutyryl-CoA epimerase: IC761_27185, IC761_34140.
  (S)-3-Hydroxybutanoyl-CoA <=> Acetoacetyl-CoA. (S)-3-Hydroxybutanoyl-CoA + NAD+ <=> Acetoacetyl-CoA + NADH + H+ (R01975, EC 1.1.1.35). Catalysed by 3-hydroxyacyl-CoA dehydrogenase / enoyl-CoA hydratase / 3-hydroxybutyryl-CoA epimerase: IC761_27185, IC761_34140; 3-hydroxyacyl-CoA dehydrogenase: IC761_05035.
  (S)-3-Hydroxybutanoyl-CoA <=> Acetoacetyl-CoA. (S)-3-Hydroxybutanoyl-CoA + NADP+ <=> Acetoacetyl-CoA + NADPH + H+ (R01976, EC 1.1.1.157). Catalysed by 3-hydroxybutyryl-CoA dehydrogenase: IC761_33055, IC761_10390, IC761_11305.
  (S)-3-Hydroxybutanoyl-CoA <=> (R)-3-Hydroxybutanoyl-CoA (R03276, EC 5.1.2.3). Catalysed by 3-hydroxyacyl-CoA dehydrogenase / enoyl-CoA hydratase / 3-hydroxybutyryl-CoA epimerase: IC761_27185, IC761_34140.
  (R)-3-Hydroxybutanoyl-CoA <=> Acetoacetyl-CoA. (R)-3-Hydroxybutanoyl-CoA + NADP+ <=> Acetoacetyl-CoA + NADPH + H+ (R01977, EC 1.1.1.36). Catalysed by acetoacetyl-CoA reductase: phbB (IC761_02850).
  (R)-3-Hydroxybutanoyl-CoA <=> Crotonoyl-CoA. (R)-3-Hydroxybutanoyl-CoA <=> Crotonoyl-CoA + H2O (R03027, EC 4.2.1.55). Catalysed by 3-hydroxybutyryl-CoA dehydratase: IC761_31935, IC761_23010.
  (R)-3-Hydroxybutanoyl-CoA <=> Poly-beta-hydroxybutyrate. n (R)-3-Hydroxybutanoyl-CoA <=> Poly-beta-hydroxybutyrate + n CoA (R04254, EC 2.3.1.304). Catalysed by poly[(R)-3-hydroxyalkanoate] polymerase subunit PhaC: IC761_24965, IC761_10015, IC761_11380, phaC (IC761_19525).
  Poly-beta-hydroxybutyrate <=> (R)-3-((R)-3-Hydroxybutanoyloxy)butanoate. Poly-beta-hydroxybutyrate + H2O <=> Poly[(R)-3-hydroxybutanoate]x + (R)-3-((R)-3-Hydroxybutanoyloxy)butanoate (R05118, EC 3.1.1.75). Catalysed by poly(3-hydroxybutyrate) depolymerase: phaZ (IC761_08420), IC761_35450.
  Maleic acid <=> Fumarate (R01087, EC 5.2.1.1). Catalysed by maleate isomerase: IC761_23080.
  2-Hydroxyglutarate <=> 2-Hydroxyglutaryl-CoA. Acetyl-CoA + 2-Hydroxyglutarate <=> Acetate + 2-Hydroxyglutaryl-CoA (R04000, EC 2.8.3.12). Catalysed by glutaconate CoA-transferase, subunit A: IC761_04745; glutaconate CoA-transferase, subunit B: IC761_04740.

This pathway is Butanoate metabolism - Bradyrhizobium commune.
KEGG pathway bcou00650
Class: Metabolism > Carbohydrate metabolism
